MapMan bin: Cell cycle organisation > mitosis and meiosis > chromosome segregation > microtubule destabilizing motor protein (Kinesin-13)
Species: Miscanthus sinensis
Database: MapMan bin assignment (PLAZA 5.0)
Identifier: 13.3.2.4
Parent bin: Cell cycle organisation > mitosis and meiosis > chromosome segregation

Genes assigned to this bin (7):
- Misin01G380800
- Misin05G151700
- Misin05G204700
- Misin06G142700
- Misin06G193700
- Misin16G063300
- Misin17G061400
